Pyruvate metabolism in Photobacterium gaetbulicola Gung47
Subsystem of EMBL GEMs Photobacterium gaetbulicola Gung47, a genome-scale metabolic model of Photobacterium gaetbulicola Gung47. It holds 13 reactions and 23 genes.
The model file names no subsystems; reactions are grouped by the subsystem or pathway that their identifiers have in BiGG, VMH, KEGG or MetaCyc, so a group may be only a fragment of its pathway.

- Acetate + ATP <=> Acetyl phosphate + ADP in the cytosol. Acetate kinase (EC 2.7.2.15), encoded by WP_044622669.1 or WP_044623274.1.
- Acetyl-CoA + Phosphate <=> Acetyl phosphate + CoA in the cytosol. Phosphotransacetylase (EC 2.3.1.8), encoded by WP_039461514.1 or WP_039463707.1.
- Acetate + ATP + CoA => Acetyl-CoA + AMP + Diphosphate in the cytosol. Acetyl-CoA synthetase (EC 6.2.1.1), encoded by WP_044620794.1 or WP_044620889.1 or WP_044622074.1.
- Acetaldehyde + CoA + NAD+ <=> Acetyl-CoA + H+ + NADH in the cytosol. Acetaldehyde dehydrogenase (acetylating) (EC 1.2.1.10), encoded by WP_044622835.1 or (WP_044620685.1 and WP_044621500.1).
- Acetyl-CoA + 2 H+ + 2 NADH => CoA + Ethanol + 2 NAD+ in the cytosol. Acetaldehyde dehydrogenase, encoded by WP_044622835.1.
- Ethanol + NAD+ <=> Acetaldehyde + H+ + NADH in the cytosol. Alcohol dehydrogenase (ethanol) (EC 1.1.1.71), encoded by WP_044621403.1 or WP_044621992.1 or WP_044622222.1 or WP_044622835.1 or WP_044623542.1 or WP_044624082.1.
- Acetaldehyde + H+ + NADH => Ethanol + NAD+ in the cytosol. Alcohol dehydrogenase  reverse rxn  acetaldehyde   ethanol (EC 1.1.1.71), encoded by WP_044621403.1 or WP_044622222.1.
- Acetol + H+ + NADPH => (S)-Propane-1,2-diol + NADP+ in the cytosol. Aldose reductase (acetol), no gene assigned.
- D-Lactate + NAD+ <=> H+ + NADH + Pyruvate in the cytosol. D-lactate dehydrogenase (EC 1.1.1.28), encoded by WP_044623793.1.
- CoA + Pyruvate => Acetyl-CoA + Formate in the cytosol. Pyruvate formate lyase (EC 2.3.1.54), encoded by WP_039463557.1 or WP_039467110.1 or (WP_039463557.1 and WP_039463560.1) or (WP_039463560.1 and WP_039467110.1) or (WP_039463557.1 and WP_039463560.1 and WP_039467110.1).
- CoA + H+ + Pyruvate + Flavodoxin (oxidized) - obsolete => Acetyl-CoA + CO2 + Flavodoxin (reduced) - obsolete in the cytosol. Pyruvate flavodoxin oxidoreductase (EC 1.2.7.-, 1.2.7.1), encoded by (WP_039462903.1 and WP_044622885.1) or (WP_044622885.1 and WP_044624203.1).
- CoA + 2 Flavodoxin semi oxidized + Pyruvate => Acetyl-CoA + CO2 + 2 Flavodoxin reduced + H+ in the cytosol. Pyruvate synthase, encoded by WP_044622885.1 or (WP_039462903.1 and WP_044622885.1) or (WP_044622885.1 and WP_044624203.1).
- H+ + Oxaloacetate => CO2 + Pyruvate in the cytosol. Oxaloacetate decarboxylase (EC 4.1.1.3), encoded by WP_044623652.1.